# Diterpenoid biosynthesis - Magnolia sinica
KEGG pathway msin00904
Organism: Magnolia sinica (Eukaryotes > Plants > other Core angiosperms > Magnolia family)
Projected from a reference pathway through KEGG orthologs, so not all of it need apply to this organism.
Class: Metabolism > Metabolism of terpenoids and polyketides

[Gibberellin A12 biosynthesis, plants, GAPP => GA12 (module M00927, complete in this genome)]
1. Geranylgeranyl diphosphate <=> ent-Copalyl diphosphate (R02068, EC 5.5.1.13). Catalysed by ent-copalyl diphosphate synthase: 131222599.
2. ent-Copalyl diphosphate => ent-Kaurene. ent-Copalyl diphosphate <=> ent-Kaurene + Diphosphate (R05092, EC 4.2.3.19). Catalysed by ent-kaurene synthase: 131221117.
3. ent-Kaurene => Kaur-16-en-18-ol. ent-Kaurene + [Reduced NADPH---hemoprotein reductase] + Oxygen <=> Kaur-16-en-18-ol + [Oxidized NADPH---hemoprotein reductase] + H2O (R06291, EC 1.14.14.86). Catalysed by ent-kaurene oxidase: 131222758.
4. Kaur-16-en-18-ol => Kaur-16-en-18-al. Kaur-16-en-18-ol + [Reduced NADPH---hemoprotein reductase] + Oxygen <=> Kaur-16-en-18-al + [Oxidized NADPH---hemoprotein reductase] + 2 H2O (R06292, EC 1.14.14.86). Catalysed by ent-kaurene oxidase: 131222758.
5. Kaur-16-en-18-al => Kaur-16-en-18-oic acid. Kaur-16-en-18-al + [Reduced NADPH---hemoprotein reductase] + Oxygen <=> Kaur-16-en-18-oic acid + [Oxidized NADPH---hemoprotein reductase] + H2O (R06293, EC 1.14.14.86). Catalysed by ent-kaurene oxidase: 131222758.
6. Kaur-16-en-18-oic acid => ent-7alpha-Hydroxykaur-16-en-19-oic acid. Kaur-16-en-18-oic acid + [Reduced NADPH---hemoprotein reductase] + Oxygen <=> ent-7alpha-Hydroxykaur-16-en-19-oic acid + [Oxidized NADPH---hemoprotein reductase] + H2O (R06294, EC 1.14.14.107). Catalysed by ent-kaurenoic acid monooxygenase: 131233207, 131248159.
7. ent-7alpha-Hydroxykaur-16-en-19-oic acid => Gibberellin A12 aldehyde. ent-7alpha-Hydroxykaur-16-en-19-oic acid + [Reduced NADPH---hemoprotein reductase] + Oxygen <=> Gibberellin A12 aldehyde + [Oxidized NADPH---hemoprotein reductase] + 2 H2O (R06295, EC 1.14.14.107). Catalysed by ent-kaurenoic acid monooxygenase: 131233207, 131248159.
8. Gibberellin A12 aldehyde => Gibberellin A12. Gibberellin A12 aldehyde + [Reduced NADPH---hemoprotein reductase] + Oxygen <=> Gibberellin A12 + [Oxidized NADPH---hemoprotein reductase] + H2O (R06297, EC 1.14.14.107). Catalysed by ent-kaurenoic acid monooxygenase: 131233207, 131248159.

[Gibberellin A4/A1 biosynthesis, plants, GA12/GA53 => GA4/GA1 (module M00928, complete in this genome)]
1. Gibberellin A12 => Gibberellin A15 open lactone. Gibberellin A12 + 2-Oxoglutarate + Oxygen <=> Gibberellin A15 open lactone + Succinate + CO2 (R06322, EC 1.14.11.12). Catalysed by gibberellin-44 dioxygenase: 131223590, 131236565, 131248224.
2. Gibberellin A15 open lactone => Gibberellin A24. Gibberellin A15 open lactone + 2-Oxoglutarate + Oxygen <=> Gibberellin A24 + Succinate + CO2 + H2O (R06323, EC 1.14.11.12). Catalysed by gibberellin-44 dioxygenase: 131223590, 131236565, 131248224.
3. Gibberellin A24 => Gibberellin A9. Gibberellin A24 <=> Gibberellin A9 + CO2 (R06326, EC 1.14.11.12). Catalysed by gibberellin-44 dioxygenase: 131223590, 131236565, 131248224.
4. Gibberellin A9 => Gibberellin A4. Gibberellin A9 + 2-Oxoglutarate + Oxygen <=> Gibberellin A4 + Succinate + CO2 (R06336, EC 1.14.11.15). Catalysed by gibberellin 3beta-dioxygenase: 131224070, 131224171.
5. New starting compound: Gibberellin A53 => Gibberellin A44 diacid. Gibberellin A53 + 2-Oxoglutarate + Oxygen <=> Gibberellin A44 diacid + Succinate + CO2 (R05097, EC 1.14.11.12). Catalysed by gibberellin-44 dioxygenase: 131223590, 131236565, 131248224.
6. Gibberellin A44 diacid => Gibberellin A19. Gibberellin A44 diacid + 2-Oxoglutarate + Oxygen <=> Gibberellin A19 + Succinate + CO2 + H2O (R03806, EC 1.14.11.12). Catalysed by gibberellin-44 dioxygenase: 131223590, 131236565, 131248224.
7. Gibberellin A19 => Gibberellin A20. Gibberellin A19 + 2 2-Oxoglutarate + 2 Oxygen <=> Gibberellin A20 + 3 CO2 + 2 Succinate + H2O (R03807, EC 1.14.11.12). Catalysed by gibberellin-44 dioxygenase: 131223590, 131236565, 131248224.
8. Gibberellin A20 => Gibberellin A1. Gibberellin A20 + 2-Oxoglutarate + Oxygen <=> Gibberellin A1 + Succinate + CO2 (R03009, EC 1.14.11.15). Catalysed by gibberellin 3beta-dioxygenase: 131224070, 131224171.

[Further reactions]
  Geranylgeranyl diphosphate <=> (E,E)-Geranyllinalool. Geranylgeranyl diphosphate + H2O <=> (E,E)-Geranyllinalool + Diphosphate (R10533, EC 4.2.3.144). Catalysed by geranyllinalool synthase: 131221945, 131221946, 131221957, 131221960, 131221962, 131241231, 131241232.
  ent-7alpha-Hydroxykaur-16-en-19-oic acid => 6beta,7beta-Dihydroxykaurenoic acid. ent-7alpha-Hydroxykaur-16-en-19-oic acid + [Reduced NADPH---hemoprotein reductase] + Oxygen <=> 6beta,7beta-Dihydroxykaurenoic acid + [Oxidized NADPH---hemoprotein reductase] + H2O (R06296, EC 1.14.14.107). Catalysed by ent-kaurenoic acid monooxygenase: 131233207, 131248159.
  Gibberellin A4 => Gibberellin A34. Gibberellin A4 + 2-Oxoglutarate + Oxygen <=> Gibberellin A34 + Succinate + CO2 (R06338, EC 1.14.11.13). Catalysed by gibberellin 2beta-dioxygenase: 131218042, 131220676, 131223609, 131226959, 131230903, 131233766, 131239017, 131240853, 131243394, 131243902, 131244450, 131245560, 131249947, 131251935.
  Gibberellin A34 <=> Gibberellin A34-catabolite (R06342, EC 1.14.11.13). Catalysed by gibberellin 2beta-dioxygenase: 131218042, 131220676, 131223609, 131226959, 131230903, 131233766, 131239017, 131240853, 131243394, 131243902, 131244450, 131245560, 131249947, 131251935.
  Gibberellin A1 => Gibberellin A8. Gibberellin A1 + 2-Oxoglutarate + Oxygen <=> Gibberellin A8 + Succinate + CO2 (R03008, EC 1.14.11.13). Catalysed by gibberellin 2beta-dioxygenase: 131218042, 131220676, 131223609, 131226959, 131230903, 131233766, 131239017, 131240853, 131243394, 131243902, 131244450, 131245560, 131249947, 131251935.
  Gibberellin A8 <=> Gibberellin A8-catabolite (R06345, EC 1.14.11.13). Catalysed by gibberellin 2beta-dioxygenase: 131218042, 131220676, 131223609, 131226959, 131230903, 131233766, 131239017, 131240853, 131243394, 131243902, 131244450, 131245560, 131249947, 131251935.
  Gibberellin A20 => Gibberellin A29. Gibberellin A20 + 2-Oxoglutarate + Oxygen <=> Gibberellin A29 + Succinate + CO2 (R03809, EC 1.14.11.13). Catalysed by gibberellin 2beta-dioxygenase: 131218042, 131220676, 131223609, 131226959, 131230903, 131233766, 131239017, 131240853, 131243394, 131243902, 131244450, 131245560, 131249947, 131251935.
  Gibberellin A29 <=> Gibberellin A29-catabolite (R06344, EC 1.14.11.13). Catalysed by gibberellin 2beta-dioxygenase: 131218042, 131220676, 131223609, 131226959, 131230903, 131233766, 131239017, 131240853, 131243394, 131243902, 131244450, 131245560, 131249947, 131251935.
  Gibberellin A9 => Gibberellin A51. Gibberellin A9 + 2-Oxoglutarate + Oxygen <=> Gibberellin A51 + Succinate + CO2 (R06337, EC 1.14.11.13). Catalysed by gibberellin 2beta-dioxygenase: 131218042, 131220676, 131223609, 131226959, 131230903, 131233766, 131239017, 131240853, 131243394, 131243902, 131244450, 131245560, 131249947, 131251935.
  Gibberellin A51 <=> Gibberellin A51-catabolite (R06343, EC 1.14.11.13). Catalysed by gibberellin 2beta-dioxygenase: 131218042, 131220676, 131223609, 131226959, 131230903, 131233766, 131239017, 131240853, 131243394, 131243902, 131244450, 131245560, 131249947, 131251935.

[Compounds on the reference map, across all species]
L-Phenylalanine; Geranylgeranyl diphosphate; Gibberellin A1; Casbene; Gibberellin A3; Gibberellin A19; Gibberellin A20; Gibberellin A8; Pimaradiene; Abietate; Aphidicolin; ent-Copalyl diphosphate; ent-Kaurene; Aconitine; Veatchine; Gibberellin A12 aldehyde; Gibberellin A53; Gibberellin A44 diacid; Gibberellin A29; Paclitaxel; Ginkgolide A; Ferruginol; Geranylgeraniol; Isopimaric acid; Pisiferic acid; Sclareol; Stevioside; 10-Deacetylbaccatin III; Gibberellin A14 aldehyde; Gibberellin A51-catabolite; Gibberellin A29-catabolite; Gibberellin A12; Gibberellin A14; Gibberellin A37 open lactone; Gibberellin A15 open lactone; Gibberellin A24; Gibberellin A36; Gibberellin A9; Gibberellin A4; Gibberellin A51; 2,3-Dehydro-gibberellin A9; Gibberellin A7; Gibberellin A34; Gibberellin A34-catabolite; Gibberellin A8-catabolite; Gibberellin A5; Kaur-16-en-18-ol; Kaur-16-en-18-al; Kaur-16-en-18-oic acid; ent-7alpha-Hydroxykaur-16-en-19-oic acid; 6beta,7beta-Dihydroxykaurenoic acid; (+)-Sandaracopimaradiene; (-)-Abietadiene; Levopimaradiene; Neoabietadiene; Palustradiene; Abietinol; Levopimarinol; Neoabietinol; Neoabietal; Levopimarinal; Abietal; Levopimaric acid; Neoabietic acid; Aphidicolan-16beta-ol; Cembrene; Taxa-4(5),11(12)-diene; Taxa-4(20),11(12)-dien-5alpha-ol; Taxa-4(20),11(12)-dien-5alpha-yl acetate; Taxa-4(20),11(12)-dien-5alpha-acetoxy-10beta-ol; Baccatin III; Copalyl diphosphate; 9alpha-Copalyl diphosphate; Gibberellin A53 aldehyde; Palustric acid; Plaunotol; 3'-N-Debenzoyl-2'-deoxytaxol; 3'-N-Debenzoyltaxol; beta-Phenylalanoyl-CoA; Momilactone A; 3beta-Hydroxy-9beta-pimara-7,15-diene-19,6beta-olide; Isopimara-7,15-diene; Palustradienol; Palustradienal; Isopimaradienol; Isopimaradienal; Stemar-13-ene; Stemod-13(17)-ene; 9beta-Pimara-7,15-diene; ent-Cassa-12,15-diene; ent-Pimara-8(14),15-diene; Fusicocca-2,10(14)-diene; Phyllocladan-16alpha-ol; ent-Isokaurene; ent-2alpha-Hydroxyisokaurene; 9beta-Pimara-7,15-dien-19-oate; ent-11beta-Hydroxycassa-12,15-diene; 10beta,14beta-Dihydroxytaxa-4(20),11-dien-5alpha-yl acetate; (13E)-Labda-7,13-dien-15-ol; (12E)-9alpha-Labda-8(17),12,14-triene; syn-Stemoden-19-oate; Copal-8-ol diphosphate; cis-Abienol; L-beta-Phenylalanine; (E,E)-Geranyllinalool; (E,E)-4,8,12-Trimethyltrideca-1,3,7,11-tetraene; Miltiradiene; Abieta-8,11,13-triene; ent-Sandaracopimaradien-3beta-ol; Oryzalexin E; Oryzalexin D; ent-8alpha-Hydroxylabd-13-en-15-yl diphosphate; Nezukol; ent-13-epi-Manoyl oxide; (-)-Kolavenyl diphosphate; 11-Hydroxyferruginol; Carnosic acid; Salviol; Sugiol; 11-Hydroxysugiol; 11,20-Dihydroxysugiol; 9beta-Pimara-7,15-diene-3beta-ol; ent-3beta-Hydroxycassa-12,15-dien-2-one; 11,20-Dihydroxyferruginol; ent-2alpha,3alpha-Dihydroxyisokaurene; 5,20-Epoxytaxa-11-en-4alpha-yl acetate; 10-Deacetyl-1-deoxybaccatin III; 5,20-Epoxy-9alpha-hydroxytaxa-11-en-4alpha-yl acetate; 5,20-Epoxy-9-oxotaxa-11-en-4alpha-yl acetate

[Modules complete in this genome]
  Gibberellin A12 biosynthesis, plants, GAPP => GA12 (M00927)
  Gibberellin A4/A1 biosynthesis, plants, GA12/GA53 => GA4/GA1 (M00928)

[Related pathways]
  Phenylalanine, tyrosine and tryptophan biosynthesis; Terpenoid backbone biosynthesis
